AGORA2 Bacteroides coprosuis DSM 18011: Glycine, serine, alanine, and threonine metabolism
Organism: Bacteroides coprosuis DSM 18011
16 reactions and 18 genes.

1. aspartate kinase, irreversible (ASPKi)
   L-aspartate + ATP → 4-Phospho-L-aspartate + ADP  (cytosol)
   Genes: BCOP_RS11730 or BCOP_RS05270 or BCOP_RS03305

2. aspartate-semialdehyde dehydrogenase (ASAD), EC 1.2.1.11
   L-Aspartate 4-semialdehyde + Nicotinamide adenine dinucleotide phosphate + hydrogenphosphate ⇌ 4-Phospho-L-aspartate + proton + Nicotinamide adenine dinucleotide phosphate - reduced  (cytosol)
   Genes: BCOP_RS02840

3. Choline sulfate sulfohydrolase (CHOLSH), EC 3.1.6.6
   Choline sulfate + Water → Choline + proton + sulfate  (cytosol)
   Genes: BCOP_RS00780

4. homoserine dehydrogenase (NADH) (HSDx), EC 1.1.1.3
   L-homoserine + Nicotinamide adenine dinucleotide ⇌ L-Aspartate 4-semialdehyde + proton + Nicotinamide adenine dinucleotide - reduced  (cytosol)
   Genes: BCOP_RS03305 or BCOP_RS11730

5. homoserine dehydrogenase (NADPH) (HSDy), EC 1.1.1.3
   L-homoserine + Nicotinamide adenine dinucleotide phosphate ⇌ L-Aspartate 4-semialdehyde + proton + Nicotinamide adenine dinucleotide phosphate - reduced  (cytosol)
   Genes: BCOP_RS11730 or BCOP_RS03305

6. homoserine kinase (HSK), EC 2.7.1.39
   ATP + L-homoserine → ADP + proton + O-phosphonato-L-homoserine(2-)  (cytosol)
   Genes: BCOP_RS11725

7. Threonine Synthase (THRS), EC 4.2.3.1
   Water + O-phosphonato-L-homoserine(2-) → hydrogenphosphate + L-threonine  (cytosol)
   Genes: BCOP_RS11720

8. L-threonine dehydrogenase (THRD), EC 1.1.1.103
   Nicotinamide adenine dinucleotide + L-threonine → L-2-amino-3-oxobutanoic acid + proton + Nicotinamide adenine dinucleotide - reduced  (cytosol)
   Genes: BCOP_RS05290

9. glycine C-acetyltransferase (GLYAT), EC 2.3.1.29
   Acetyl-CoA + Glycine ⇌ L-2-amino-3-oxobutanoic acid + Coenzyme A  (cytosol)
   Genes: BCOP_RS05285

10. 3-Phospho-D-glycerateNAD+ 2-oxidoreductase (PGCDr), EC 1.1.1.95
   3-Phospho-D-glycerate + Nicotinamide adenine dinucleotide ⇌ 3-phosphonatooxypyruvate(3-) + proton + Nicotinamide adenine dinucleotide - reduced  (cytosol)
   Genes: BCOP_RS05950 or BCOP_RS05915

11. Phosphoserine Transaminase (PSERT), EC 2.6.1.52
   3-phosphonatooxypyruvate(3-) + L-glutamate → 2-Oxoglutarate + O-Phospho-L-serine  (cytosol)
   Genes: BCOP_RS05910

12. Phosphoserine Phosphatase (L-Serine) (PSP_L), EC 3.1.3.3
   Water + O-Phospho-L-serine → hydrogenphosphate + L-serine  (cytosol)
   Genes: BCOP_RS05360

13. Glycine Hydroxymethyltransferase, Reversible (GHMT2r), EC 2.1.2.1
   L-serine + 5,6,7,8-Tetrahydrofolate ⇌ Glycine + Water + 5,10-Methylenetetrahydrofolate  (cytosol)
   Genes: BCOP_RS10365

14. glycine-cleavage complex (GCCa), EC 1.4.4.2
   Glycine + proton + Lipoylprotein → S-Aminomethyldihydrolipoylprotein + Carbon dioxide  (cytosol)
   Genes: BCOP_RS06720

15. glycine cleavage complex (GCCb), EC 2.1.2.10
   S-Aminomethyldihydrolipoylprotein + 5,6,7,8-Tetrahydrofolate → Dihydrolipolprotein + 5,10-Methylenetetrahydrofolate + Ammonium  (cytosol)
   Genes: BCOP_RS02530 and BCOP_RS12110

16. glycine-cleavage complex (GCCc), EC 1.8.1.4
   Dihydrolipolprotein + Nicotinamide adenine dinucleotide → proton + Lipoylprotein + Nicotinamide adenine dinucleotide - reduced  (cytosol)
   Genes: BCOP_RS02030 or (BCOP_RS06720 and BCOP_RS02530) or unknown genes and BCOP_RS02530)